Gluconeogenesis in Pantoea wallisii

Class: Carbohydrate biosynthesis. Proteins placed by automatic annotation (unreviewed entries).

Member: pyruvate, water dikinase (EC 2.7.9.2). Genes: HA48_06335 (A0A1X1DBP3)
  pyruvate + ATP + H2O = phosphoenolpyruvate + AMP + phosphate + 2 H(+) [RHEA:11364]
Member: glucose-6-phosphate isomerase (EC 5.3.1.9). Genes: pgi (HA48_00055, A0A1X1DEX8)
  alpha-D-glucose 6-phosphate = beta-D-fructose 6-phosphate [RHEA:11816]
Member: triose-phosphate isomerase (EC 5.3.1.1). Genes: HA48_19930 (A0A1X1CWM7), tpiA (HA48_03445, A0A1X1DD54)
  D-glyceraldehyde 3-phosphate = dihydroxyacetone phosphate [RHEA:18585]
Member: phosphoenolpyruvate carboxykinase (ATP) (EC 4.1.1.49). Genes: pckA (HA48_09235, A0A1X1D9Y5)
  oxaloacetate + ATP = phosphoenolpyruvate + ADP + CO2 [RHEA:18617]
